SRR22360817_bin.21 (ParkinsonLab/Chicken_microbiome): mycolyl-arabinogalactan-peptidoglycan complex biosynthesis
Organism: Candidatus Gallimonas intestinavium
3 reactions and 1 gene.

1. UDPglucose 4-epimerase (rxn00214_c0), EC 5.1.3.2
   UDP-glucose <=> UDP-galactose  (cytosol)
   Genes: k141_196200_8348_9355

2. UDP-N-acetyl-D-glucosamine 4-epimerase (rxn00295_c0), EC 5.1.3.7
   UDP-N-acetylglucosamine <=> UDP-N-acetyl-D-galactosamine  (cytosol)
   Genes: k141_196200_8348_9355

3. dTDPglucose 4-epimerase (rxn02138_c0), EC 5.1.3.2
   dTDPglucose <=> dTDP-galactose  (cytosol)
   Genes: k141_196200_8348_9355